Pathway: Protein export - Weissella confusa
KEGG pathway wcf03060
Organism: Weissella confusa (Prokaryotes > Bacteria > Bacilli > Weissella)
Projected from a reference pathway through KEGG orthologs, so not all of it need apply to this organism.
Class: Genetic Information Processing > Folding, sorting and degradation

The protein export is the active transport of proteins from the cytoplasm to the exterior of the cell, or to the periplasmic compartment in Gram-negative bacteria. The sec dependent pathway is the general protein export system that transports newly synthesized proteins into or across the cell membrane. The translocation channel is formed from a conserved trimeric membrane protein complex, called the Sec61/SecY complex. The twin-arginine translocation (Tat) pathway is another protein transport system that transports folded proteins in bacteria, archaea, and chloroplasts. Many Tat systems comprise three functionally different membrane proteins, TatA, TatB, and TatC, but TatA and TatE seem to have overlapping functions, with TatA having by far the more important role.

## Genes
- C6P13_01570: preprotein translocase subunit SecY [K03076]
- secE (C6P13_01720): preprotein translocase subunit SecE [K03073]
- C6P13_07935: preprotein translocase subunit SecG [K03075]
- C6P13_00020: protein translocase component YidC [K03217]
- C6P13_05410: Oxa1 family cytochrome oxidase biogenesis protein [K03217]
- secA (C6P13_02085): preprotein translocase subunit SecA [K03070; EC 7.4.2.8]
- C6P13_03520: signal recognition particle protein [K03106; EC 3.6.5.4]
- ffs (C6P13_01380): signal recognition particle sRNA small type [K01983]
- C6P13_03510: signal recognition particle-docking protein FtsY [K03110]
- lepB (C6P13_04360): signal peptidase I [K03100; EC 3.4.21.89]
- lepB (C6P13_00025): signal peptidase I [K03100; EC 3.4.21.89]
